# RNA processing > RNA modification > mRNA methylation > N6-methyladenosine methylation reading > methylation reader (ECT)

Organism: Lotus japonicus
Source: MapMan bin assignment (MapMan store resource 543)

Genes assigned to this bin (7):
lotjagi3g1v0339700 lotjagi1g1v0642500 lotjagi4g1v0386200 lotjagi4g1v0335000 lotjagi6g1v0263500 lotjagi3g1v0131400 lotjagi6g1v0363800

Identifier: 16.2.5.2.1
Parent bin: RNA processing > RNA modification > mRNA methylation > N6-methyladenosine methylation reading
